Cell division > cell cycle organisation > metaphase to anaphase transition > Anaphase-Promoting Complex/Cyclosome (APC/C)-dependent ubiquitination
Beta vulgaris subsp. vulgaris, MapMan bin assignment (MapMan store resource 534)

Identifier: 13.2.4.1
Parent bin: Cell division > cell cycle organisation > metaphase to anaphase transition
Child terms with annotated genes: Cell division > cell cycle organisation > metaphase to anaphase transition > Anaphase-Promoting Complex/Cyclosome (APC/C)-dependent ubiquitination > APC/C E3 ubiquitin protein ligase complex (11); Cell division > cell cycle organisation > metaphase to anaphase transition > Anaphase-Promoting Complex/Cyclosome (APC/C)-dependent ubiquitination > E2 ubiquitin-conjugating protein (1); Cell division > cell cycle organisation > metaphase to anaphase transition > Anaphase-Promoting Complex/Cyclosome (APC/C)-dependent ubiquitination > activator protein (CCS52) (2); Cell division > cell cycle organisation > metaphase to anaphase transition > Anaphase-Promoting Complex/Cyclosome (APC/C)-dependent ubiquitination > activator protein (CDC20) (2)

Cell division > cell cycle organisation > metaphase to anaphase transition > Anaphase-Promoting Complex/Cyclosome (APC/C)-dependent ubiquitination > APC/C E3 ubiquitin protein ligase complex (11):
- bv5_116090_akaz
- bv6_153520_poum
- bv2_023580_ooek
- bv8_197920_ekmt
- bv_008330_udnk
- bv4_079360_xhxe
- bv8_199840_gsis
- bv4_091840_cgaj
- bv5_112970_tddz
- bv_003820_kwze
- bv4_085610_ikwo

Cell division > cell cycle organisation > metaphase to anaphase transition > Anaphase-Promoting Complex/Cyclosome (APC/C)-dependent ubiquitination > E2 ubiquitin-conjugating protein (1):
- bv4_073330_aipp

Cell division > cell cycle organisation > metaphase to anaphase transition > Anaphase-Promoting Complex/Cyclosome (APC/C)-dependent ubiquitination > activator protein (CCS52) (2):
bv2_024990_kncu, bv5_101290_ndyc

Cell division > cell cycle organisation > metaphase to anaphase transition > Anaphase-Promoting Complex/Cyclosome (APC/C)-dependent ubiquitination > activator protein (CDC20) (2):
bv3_059510_yhoo, bv3_050110_uqsj
